MapMan bin: Coenzyme metabolism > iron-sulfur cluster assembly machinery > plastidial SUF system > assembly phase > SUF-SE sulfur transfer complex > cysteine desulfurase activator component SUF-E2/3
Species: Malus domestica
Database: MapMan bin assignment (PLAZA 5.0)
Identifier: 7.11.1.1.2.3
Parent bin: Coenzyme metabolism > iron-sulfur cluster assembly machinery > plastidial SUF system > assembly phase > SUF-SE sulfur transfer complex

Genes assigned to this bin (4):
MD13G1098500, MD16G1099500, MD06G1164800, MD14G1170100
